Organism: Capsaspora owczarzaki ATCC 30864. Proteins placed by automatic annotation (unreviewed entries).

Sub-pathway: D-glyceraldehyde 3-phosphate and glycerone phosphate from D-glucose
Step 1 of 4: hexokinase (EC 2.7.1.1); glucokinase (EC 2.7.1.2). Genes: CAOG_005118 (A0A0D2WSM9)
  D-glucose + ATP = D-glucose 6-phosphate + ADP + H(+) [RHEA:17825]
  a D-hexose + ATP = a D-hexose 6-phosphate + ADP + H(+) [RHEA:22740]
  D-fructose + ATP = D-fructose 6-phosphate + ADP + H(+) [RHEA:16125]
Step 2 of 4: glucose-6-phosphate isomerase (EC 5.3.1.9). Genes: pgi (CAOG_007298, A0A0D2WWQ4)
  alpha-D-glucose 6-phosphate = beta-D-fructose 6-phosphate [RHEA:11816]
Step 3 of 4: 6-phosphofructokinase (EC 2.7.1.11). Genes: CAOG_008769 (A0A0D2VRM0)
  beta-D-fructose 6-phosphate + ATP = beta-D-fructose 1,6-bisphosphate + ADP + H(+) [RHEA:16109]

Sub-pathway: D-glyceraldehyde 3-phosphate from glycerone phosphate
Step 1 of 1: triose-phosphate isomerase (EC 5.3.1.1). Genes: CAOG_006094 (A0A0D2WUL3)
  D-glyceraldehyde 3-phosphate = dihydroxyacetone phosphate [RHEA:18585]

Sub-pathway: pyruvate from D-glyceraldehyde 3-phosphate
Step 1 of 5: glyceraldehyde-3-phosphate dehydrogenase (phosphorylating) (EC 1.2.1.12); glyceraldehyde-3-phosphate dehydrogenase (NAD(P)(+)) (phosphorylating) (EC 1.2.1.59). Genes: CAOG_000964 (A0A0D2VHT8)
  D-glyceraldehyde 3-phosphate + phosphate + NAD(+) = (2R)-3-phospho-glyceroyl phosphate + NADH + H(+) [RHEA:10300]
Step 2 of 5: phosphoglycerate kinase (EC 2.7.2.3). Genes: CAOG_003325 (A0A0D2X2C9)
  (2R)-3-phosphoglycerate + ATP = (2R)-3-phospho-glyceroyl phosphate + ADP [RHEA:14801]
Step 3 of 5: phosphoglycerate mutase (2,3-diphosphoglycerate-dependent) (EC 5.4.2.11); phosphoglycerate mutase (2,3-diphosphoglycerate-independent) (EC 5.4.2.12). Genes: CAOG_007955 (A0A0D2USC6)
  (2R)-2-phosphoglycerate = (2R)-3-phosphoglycerate [RHEA:15901]
Step 5 of 5: pyruvate kinase (EC 2.7.1.40). Genes: CAOG_006211 (A0A0D2UL24), CAOG_002718 (A0A0D2WLU7)
  pyruvate + ATP = phosphoenolpyruvate + ADP + H(+) [RHEA:18157]

Not placed at a step:
Other members. Genes: CAOG_005492 (A0A0D2WTH4), CAOG_008651 (A0A0D2X253)

Pathway: glycolysis (carbohydrate degradation) in Capsaspora owczarzaki ATCC 30864.
